Carbohydrate metabolism > starch metabolism > biosynthesis > starch synthase activities
Sequoiadendron giganteum, MapMan bin assignment (PLAZA 5.0)

Identifier: 3.2.2.4
Parent bin: Carbohydrate metabolism > starch metabolism > biosynthesis
Child terms with annotated genes: Carbohydrate metabolism > starch metabolism > biosynthesis > starch synthase activities > starch synthase (SSII) (2); Carbohydrate metabolism > starch metabolism > biosynthesis > starch synthase activities > starch synthase (SSIII) (1); Carbohydrate metabolism > starch metabolism > biosynthesis > starch synthase activities > starch synthase (SSIV) (1); Carbohydrate metabolism > starch metabolism > biosynthesis > starch synthase activities > granule-bound starch (amylose) synthase (1); Carbohydrate metabolism > starch metabolism > biosynthesis > starch synthase activities > amylose biosynthesis regulatory scaffold protein (1)

Carbohydrate metabolism > starch metabolism > biosynthesis > starch synthase activities > starch synthase (SSII) (2):
SEGI_10180, SEGI_17123

Carbohydrate metabolism > starch metabolism > biosynthesis > starch synthase activities > starch synthase (SSIII) (1):
SEGI_21070

Carbohydrate metabolism > starch metabolism > biosynthesis > starch synthase activities > starch synthase (SSIV) (1):
SEGI_05664

Carbohydrate metabolism > starch metabolism > biosynthesis > starch synthase activities > granule-bound starch (amylose) synthase (1):
SEGI_13884

Carbohydrate metabolism > starch metabolism > biosynthesis > starch synthase activities > amylose biosynthesis regulatory scaffold protein (1):
SEGI_39726
